Gut microbiome atlas model msp_1700, a genome-scale metabolic model of unclassified Erysipelatoclostridium (metagenomic species pangenome msp_1700): subsystems with one or two reactions
The model file names no subsystems; reactions are grouped by the subsystem or pathway that their identifiers have in BiGG, VMH, KEGG or MetaCyc, so a group may be only a fragment of its pathway.

(aminomethyl)phosphonate degradation
1. Pyrophosphate phosphohydrolase, EC 3.6.1.1
   H2O + PPi -> 2 Phosphate + 2 H+  (cytosol)

pyruvate fermentation to acetate and lactate I
1. pyruvate:NAD+ 2-oxidoreductase (CoA-acetylating), EC 1.2.4.1, 1.8.1.4, 2.3.1.12, 1.2.1.51
   NAD + CoA + Pyruvate -> NADH + CO2 + Acetyl-CoA  (cytosol)

superoxide radicals degradation
1. Superoxide:superoxide oxidoreductase, EC 1.15.1.1
   2 O2- -> O2 + H2O2  (cytosol)

glucose and glucose-1-phosphate degradation
1. D-Glucose-1-phosphate phosphohydrolase, EC 3.1.3.10
   H2O + Glucose-1-phosphate -> Phosphate + D-Glucose + H+  (cytosol)

Sulfur metabolism
1. 3'-Phospho-5'-adenylyl sulfate 3'(2')-phosphohydrolase, EC 3.1.3.7
   H2O + 3-phosphoadenylylsulfate -> Phosphate + H+ + APS  (cytosol)
2. Sulfite:oxygen oxidoreductase, EC 1.8.3.1
   H2O + O2 + Sulfite -> H2O2 + Sulfate + H+  (cytosol)

S-methyl-5-thio-alpha-D-ribose 1-phosphate degradation II
1. O-Acetyl-L-homoserine acetate-lyase (adding methanethiol), EC 2.5.1.49, 4.2.99.10
   MTTL + O-Acetyl-L-homoserine -> Acetate + L-Methionine + H+  (cytosol)

Ubiquinone and other terpenoid-quinone biosynthesis
1. L-Tyrosine:2-oxoglutarate aminotransferase, EC 2.6.1.1, 2.6.1.1, 2.6.1.9, 2.6.1.5, 2.6.1.57, 2.6.1.9
   2-Oxoglutarate + L-Tyrosine <-> L-Glutamate + p-hydroxyphenylpyruvate  (cytosol)

pentose phosphate pathway (oxidative branch) I
1. D-Glucose-6-phosphate:NADP+ 1-oxoreductase, EC 1.1.1.49
   NADP + D-glucose-6-phosphate <-> NADPH + H+ + 6-phospho-D-glucono-1-5-lactone  (cytosol)

beta-Alanine metabolism
1. beta-Aminopropion aldehyde:NAD+ oxidoreductase, EC 1.2.1.3
   H2O + NAD + 3-Aminopropanal -> NADH + 2 H+ + beta-Alanine  (cytosol)
2. Propanoyl-CoA:(acceptor) 2,3-oxidoreductase, EC 1.3.99.3
   Acrylyl-CoA + FADH2 -> FAD + Propionyl-CoA  (cytosol)

Folate biosynthesis
1. Tetrahydrofolate:L-glutamate gamma-ligase (ADP-forming), EC 6.3.2.17
   ATP + L-Glutamate + Tetrahydrofolate -> ADP + Phosphate + H+ + THF-L-glutamate  (cytosol)
2. 7,8-dihydropteroate:L-glutamate ligase (ADP-forming), EC 6.3.2.12, 6.3.2.17
   ATP + L-Glutamate + Dihydropteroate -> ADP + Phosphate + H+ + Dihydrofolate  (cytosol)

glycerol degradation V
1. Phosphoenolpyruvate:glycerone phosphotransferase, EC 2.7.1.121
   Phosphoenolpyruvate + Glycerone -> Pyruvate + Glycerone-phosphate  (cytosol)

choline-O-sulfate degradation
1. Choline sulfate sulfohydrolase, EC 3.1.6.6
   H2O + Choline sulfate -> Sulfate + H+ + Choline  (cytosol)

Carbon fixation in photosynthetic organisms
1. D-Fructose 6-phosphate:D-glyceraldehyde-3-phosphate glycolaldehyde, EC 2.2.1.1
   D-fructose-6-phosphate + Glyceraldehyde3-phosphate <-> D-Xylulose5-phosphate + D-Erythrose4-phosphate  (cytosol)
2. Sedoheptulose 1,7-bisphosphate D-glyceraldehyde-3-phosphate-lyase, EC 4.1.2.13
   Sedoheptulose 1,7-bisphosphate <-> Glycerone-phosphate + D-Erythrose4-phosphate  (cytosol)

Fatty acid elongation
1. Acetyl-CoA:acetyl-CoA C-acetyltransferase, EC 2.3.1.9, 2.3.1.16
   CoA + 3-Oxohexanoyl-CoA -> Acetyl-CoA + Butyryl-CoA  (cytosol)
2. Palmitoyl-CoA hydrolase, EC 3.1.2.2, 3.1.2.22
   H2O + Palmitoyl-CoA -> CoA + H+ + Palmitate  (cytosol)

Inositol phosphate metabolism
1. myo-Inositol 1-phosphate phosphahydrolase, EC 3.1.3.25
   H2O + Inositol 1-phosphate -> Phosphate + H+ + L-Inositol  (cytosol)
2. myo-Inositol 4-phosphate phosphahydrolase, EC 3.1.3.25
   H2O + Inositol 4-phosphate -> Phosphate + H+ + L-Inositol  (cytosol)

Synthesis and degradation of ketone bodies
1. (S)-3-Hydroxy-3-methylglutaryl-CoA acetoacetate-lyase, EC 4.1.3.4
   HMG-CoA <-> Acetyl-CoA + Acetoacetate  (cytosol)

superpathway of (Kdo)2-lipid A biosynthesis
1. D-Arabinose-5-phosphate ketol-isomerase, EC 5.3.1.13
   D-Arabinose5-phosphate <-> D-Ribulose5-phosphate  (cytosol)

succinoglycan biosynthesis
1. UDP galactose:undecaprenyl-phosphate galactose phosphotransferase, EC 2.7.8.6
   UDP-galactose + Undecaprenylphosphate <-> UMP + alpha-D-Galactosyl-diphosphoundecaprenol  (cytosol)

L-lysine biosynthesis I
1. L-Aspartate-4-semialdehyde hydro-lyase (adding pyruvate and, EC 4.2.1.52
   Pyruvate + L-Aspartate4-semialdehyde -> 2 H2O + H+ + Dihydrodipicolinate  (cytosol)

phenylmercury acetate degradation
1. Hg:NADP+ oxidoreductase, EC 1.16.1.1
   NADP + Hg -> NADPH + H+ + Hg2+  (cytosol)

L-asparagine degradation III (mammalian)
1. N4-(beta-N-Acetyl-D-glucosaminyl)-L-asparagine amidohydrolase, EC 3.5.1.26
   H2O + N4-(Acetyl-beta-D-glucosaminyl)asparagine <-> L-Aspartate + H+ + N-Acetyl-beta-D-glucosaminylamine  (cytosol)

superpathway of seleno-compound metabolism
1. O3-Acetyl-L-serine acetate-lyase (adding hydrogen sulfide), EC 2.5.1.47
   O-Acetyl-L-serine + Selenide <-> Acetate + H+ + Selenocysteine  (cytosol)

arachidonate metabolites biosynthesis
1. (5-Glutamyl)-peptide:amino-acid 5-glutamyltransferase, EC 2.3.2.2
   H2O + Leukotriene C4 <-> L-Glutamate + LTD4  (cytosol)

lactose degradation II
1. 3-Ketolactose galactohydrolase, EC 3.2.1.23
   H2O + 3-Ketolactose -> beta-D-Glucose + 3-Keto-beta-D-galactose  (cytosol)

Selenocompound metabolism
1. Selenocystathionine L-homocysteine-lyase (deaminating), EC 4.4.1.8
   H2O + Selenocystathionine -> NH3 + Pyruvate + Selenohomocysteine  (cytosol)

Phenylpropanoid biosynthesis
1. beta-D-Glucosyl-2-coumarinate glucohydrolase, EC 3.2.1.21
   H2O + beta-D-Glucosyl-2-coumarinate -> D-Glucose + 2-Coumarinate  (cytosol)
2. S-adenosyl-L-methionine:caffeoyl-CoA 3-O-methyltransferase, EC 2.1.1.104
   S-Adenosyl-L-methionine + 5-Hydroxyferuloyl-CoA <-> S-Adenosyl-homocysteine + H+ + Sinapoyl-CoA  (cytosol)

Chlorocyclohexane and chlorobenzene degradation
1. Chloroacetic acid halidohydrolase, EC 3.8.1.2, 3.8.1.3
   H2O + Chloroacetic acid <-> H+ + Cl- + Glycolate  (cytosol)

acetyl-CoA fermentation to butanoate II
1. (S)-3-Hydroxybutanoyl-CoA:NADP+ oxidoreductase, EC 1.1.1.157
   NADPH + H+ + Acetoacetyl-CoA -> NADP + 3-Hydroxybutanoyl-CoA  (cytosol)

Butirosin and neomycin biosynthesis
1. FMNH2:NAD+ oxidoreductase, EC 1.5.1.29
   NADH + FMN + H+ -> NAD + FMNH2  (cytosol)
2. FMNH2:NADP+ oxidoreductase, EC 1.5.1.29
   NADPH + FMN + H+ -> NADP + FMNH2  (cytosol)

Limonene and pinene degradation
1. Aldehyde:NAD+ oxidoreductase, EC 1.2.1.3
   H2O + NAD + Perillaldehyde -> NADH + 2 H+ + Perillic acid  (cytosol)

Biosynthesis of ansamycins
1. sedoheptulose-7-phosphate:D-glyceraldehyde-3-phosphate, EC 2.2.1.1
   ribose-5-phosphate + Aminofructose 6-phosphate -> Sedoheptulose7-phosphate + Iminoerythrose 4-phosphate  (cytosol)

Biosynthesis of vancomycin group antibiotics
1. rxn04482
   FMN + (S)-4-Hydroxymandelate -> FMNH2 + 4-Hydroxybenzoylformate  (cytosol)

Bisphenol degradation
1. aryl-ester hydrolase, EC 3.1.1.2
   Acetate + Quinol -> H2O + 4-Hydroxyphenylacetate  (cytosol)

Naphthalene degradation
1. alcohol:NAD+ oxidoreductase, EC 1.1.1.1
   NADH + H+ + 1-Naphthaldehyde -> NAD + 1-Naphthalenemethanol  (cytosol)
2. alcohol:NAD+ oxidoreductase, EC 1.1.1.1
   NADH + H+ + 2-Naphthaldehyde -> NAD + (2-Naphthyl)methanol  (cytosol)

Metabolism of xenobiotics by cytochrome P450
1. 1,2-Dihydronaphthalene-1,2-diol dehydrogenase, EC 1.3.1.20
   NADP + 1,2-Dihydronaphthalene-1,2-diol -> NADPH + H+ + 1,2-Naphthalenediol  (cytosol)

adenosylcobalamin biosynthesis II (aerobic)
1. S-adenosyl-L-methionine:precorrin-1 C-methyltransferase, EC 2.1.1.107
   S-Adenosyl-homocysteine + H+ + Precorrin 2 -> S-Adenosyl-L-methionine + Precorrin 1  (cytosol)
2. S-adenosyl-L-methionine:uroporphyrinogen-III C-methyltransferase, EC 2.1.1.107
   S-Adenosyl-homocysteine + H+ + Precorrin 1 -> S-Adenosyl-L-methionine + UroporphyrinogenIII  (cytosol)

glycine betaine biosynthesis IV (from glycine)
1. S-adenosyl-L-methionine:sarcosine N-methyltransferase, EC 2.1.1.156, 2.1.1.157
   S-Adenosyl-L-methionine + Sarcosine -> S-Adenosyl-homocysteine + H+ + Dimethylglycine  (cytosol)

D-Arginine and D-ornithine metabolism
1. D-Ornithine:2-oxoglutarate aminotransferase, EC 2.6.1.21
   D-Ornithine + 2-Oxo acid <-> H+ + 2-Oxo-5-aminovalerate + D-Amino acid  (cytosol)
2. D-Arginine:2-oxoglutarate aminotransferase, EC 2.6.1.21
   D-Arginine + 2-Oxo acid <-> H+ + 2-Oxo-5-guanidinopentanoate + D-Amino acid  (cytosol)

Penicillin and cephalosporin biosynthesis
1. Penicillin hydrolase, EC 3.5.2.6
   H2O + Penam -> H+ + Penicilloic acid  (cytosol)

UREA CYCLE
1. rxn07456, EC 6.3.5.5
   2 ATP + NH3 + H2CO3 -> 2 ADP + Phosphate + H+ + Carbamoylphosphate  (cytosol)

vancomycin resistance I
1. D-Ala-D-Ala dipeptidase, EC 3.4.13.22, 3.4.17.14
   H2O + Ala-Ala <-> 2 D-Alanine  (cytosol)

superpathway of cytosolic glycolysis (plants), pyruvate dehydrogenase and TCA cycle
1. 2-Oxogluterate dehydrogenase, EC 1.2.4.2, 1.8.1.4, 2.3.1.61
   NAD + CoA + 2-Oxoglutarate -> NADH + CO2 + Succinyl-CoA  (cytosol)

superpathway of fatty acid biosynthesis II (plant)
1. enoyl-[acyl-carrier-protein] reductase (NADH) (n-C16:0), EC 1.3.1.9
   NADH + H+ + (2E)-Hexadecenoyl-[acp] -> NAD + Palmitoyl-ACP  (cytosol)

superpathway of branched chain amino acid biosynthesis
1. ketol-acid reductoisomerase (2-Acetolactate), EC 1.1.1.86
   NADPH + H+ + 2-Aceto-2-hydroxybutanoate -> NADP + 2,3-Dihydroxy-3-methylvalerate  (cytosol)

spermine and spermidine degradation I
1. Spermidine acetyltransferase, EC 2.3.1.57
   Acetyl-CoA + Spermidine -> CoA + H+ + N1-Acetylspermidine  (cytosol)

superpathway of phospholipid biosynthesis I (bacteria)
1. stearoyl-glycerol-3-phosphate O-acyltransferase, EC 2.3.1.15
   Glycerol-3-phosphate + strcoa -> CoA + 1-octadecanoyl-sn-glycerol 3-phosphate  (cytosol)

Arachidonic acid metabolism
1. (5-Glutamyl)-peptide:amino-acid 5-glutamyltransferase, EC 2.3.2.2
   Leukotriene C4 + Amino acid <-> LTD4 + 5-L-Glutamyl amino acid  (cytosol)

1,5-anhydrofructose degradation
1. 1,5-anhydro-D-mannitol:NADP+ oxidoreductase, EC 1.1.1.292
   NADPH + H+ + 1,5-Anhydro-D-fructose -> NADP + 1,5-Anhydro-D-mannitol  (cytosol)

Polyketide sugar unit biosynthesis
1. dTDP-4-oxo-2,6-dideoxy-D-glucose:NADP+ 3-oxidoreductase, EC 1.1.1.-
   NADPH + H+ + dTDP-3,4-dioxo-2,6-dideoxy-D-glucose <-> NADP + dTDP-4-oxo-2,6-dideoxy-D-glucose  (cytosol)

ATP biosynthesis
1. ATP synthase (four protons for one ATP) (periplasm), EC 3.6.3.14, 7.1.2.2
   ADP [cytosol] + Phosphate [cytosol] + 4 H+ [extracellularC] -> H2O [cytosol] + ATP [cytosol] + 3 H+ [cytosol]

L-leucine degradation I
1. 4-Methyl-2-oxopentanoate:NAD+ oxidoreductase, EC 1.2.1.25
   ADP + Phosphate + Isovaleryl-CoA -> ATP + CoA + Isovaleric acid  (cytosol)